Organism: Aspergillus calidoustus. Proteins placed by automatic annotation (unreviewed entries).

Member: molybdopterin molybdotransferase (EC 2.10.1.1); molybdopterin adenylyltransferase (EC 2.7.7.75). Genes: ASPCAL13385 (A0A0U5GG26), ASPCAL08403 (A0A0U5GT71)
  adenylyl-molybdopterin + molybdate = Mo-molybdopterin + AMP + H(+) [RHEA:35047]
  molybdopterin + ATP + H(+) = adenylyl-molybdopterin + diphosphate [RHEA:31331]
Member: molybdopterin-synthase adenylyltransferase (EC 2.7.7.80); molybdopterin synthase sulfurtransferase (EC 2.8.1.11). Genes: uba4 (ASPCAL13139, A0A0U5CH22)
  [molybdopterin-synthase sulfur-carrier protein]-C-terminal Gly-Gly + ATP + H(+) = [molybdopterin-synthase sulfur-carrier protein]-C-terminal Gly-Gly-AMP + diphosphate [RHEA:43616]
  [molybdopterin-synthase sulfur-carrier protein]-C-terminal Gly-Gly-AMP + S-sulfanyl-L-cysteinyl-[cysteine desulfurase] + AH2 = [molybdopterin-synthase sulfur-carrier protein]-C-terminal-Gly-aminoethanethioate + L-cysteinyl-[cysteine desulfurase] + A + AMP + 2 H(+) [RHEA:48612]
Member: cyclic pyranopterin monophosphate synthase (EC 4.6.1.17); GTP 3',8-cyclase (EC 4.1.99.22). Genes: ASPCAL09183 (A0A0U5GSD4)
  (8S)-3',8-cyclo-7,8-dihydroguanosine 5'-triphosphate = cyclic pyranopterin phosphate + diphosphate [RHEA:49580]
  GTP + AH2 + S-adenosyl-L-methionine = (8S)-3',8-cyclo-7,8-dihydroguanosine 5'-triphosphate + 5'-deoxyadenosine + L-methionine + A + H(+) [RHEA:49576]
Other members. Genes: ASPCAL09991 (A0A0U5G5A2)

Pathway: molybdopterin biosynthesis (cofactor biosynthesis) in Aspergillus calidoustus.
